Pathway: Folate biosynthesis - Linepithema humile (Argentine ant)
KEGG pathway lhu00790
Organism: Linepithema humile (Argentine ant) (Eukaryotes > Animals > Insects > Hymenoptera)
Derived from the reference map by orthology, which does not show that the pathway is active here.
Class: Metabolism > Metabolism of cofactors and vitamins

Tetrahydrobiopterin biosynthesis, GTP => BH4 (module M00842, complete in this genome):
1. GTP => Formamidopyrimidine nucleoside triphosphate. GTP + H2O <=> Formamidopyrimidine nucleoside triphosphate (R00428, EC 3.5.4.16). Catalysed by GTP cyclohydrolase IA: Pu (105670894).
2. Formamidopyrimidine nucleoside triphosphate => 2,5-Diaminopyrimidine nucleoside triphosphate. Formamidopyrimidine nucleoside triphosphate + H2O <=> 2,5-Diaminopyrimidine nucleoside triphosphate + Formate (R05046, EC 3.5.4.16). Catalysed by GTP cyclohydrolase IA: Pu.
3. 2,5-Diaminopyrimidine nucleoside triphosphate <=> 2,5-Diamino-6-(5'-triphosphoryl-3',4'-trihydroxy-2'-oxopentyl)-amino-4-oxopyrimidine (R05048, EC 3.5.4.16). Catalysed by GTP cyclohydrolase IA: Pu.
4. 2,5-Diamino-6-(5'-triphosphoryl-3',4'-trihydroxy-2'-oxopentyl)-amino-4-oxopyrimidine => 7,8-Dihydroneopterin 3'-triphosphate. 7,8-Dihydroneopterin 3'-triphosphate + H2O <=> 2,5-Diamino-6-(5'-triphosphoryl-3',4'-trihydroxy-2'-oxopentyl)-amino-4-oxopyrimidine (R04639, EC 3.5.4.16). Catalysed by GTP cyclohydrolase IA: Pu.
5. 7,8-Dihydroneopterin 3'-triphosphate => 6-Pyruvoyltetrahydropterin. 7,8-Dihydroneopterin 3'-triphosphate <=> 6-Pyruvoyltetrahydropterin + Triphosphate (R04286, EC 4.2.3.12). Catalysed by 6-pyruvoyltetrahydropterin/6-carboxytetrahydropterin synthase: purple (105679407).
6. 6-Pyruvoyltetrahydropterin => Tetrahydrobiopterin. Tetrahydrobiopterin + 2 NADP+ <=> 6-Pyruvoyltetrahydropterin + 2 NADPH + 2 H+ (R08208, EC 1.1.1.153). Catalysed by sepiapterin reductase: Sptr (105674643).

Tetrahydrofolate biosynthesis, GTP => THF (module M00126, partly present):
1. GTP => Formamidopyrimidine nucleoside triphosphate. Reaction R00428 (Pu), as in step 1 of module M00842.
2. Formamidopyrimidine nucleoside triphosphate => 2,5-Diaminopyrimidine nucleoside triphosphate. Reaction R05046 (Pu), as in step 2 of module M00842.
3. 2,5-Diaminopyrimidine nucleoside triphosphate => 2,5-Diamino-6-(5'-triphosphoryl-3',4'-trihydroxy-2'-oxopentyl)-amino-4-oxopyrimidine. Reaction R05048 (Pu), as in step 3 of module M00842.
4. 2,5-Diamino-6-(5'-triphosphoryl-3',4'-trihydroxy-2'-oxopentyl)-amino-4-oxopyrimidine => 7,8-Dihydroneopterin 3'-triphosphate. Reaction R04639 (Pu), as in step 4 of module M00842.
5. 7,8-Dihydroneopterin 3'-triphosphate => Dihydroneopterin phosphate. Reaction R04638. No gene is listed for this step.
6. Dihydroneopterin phosphate => 7,8-Dihydroneopterin. Reaction R04621. No gene is listed for this step.
- Alternative to steps 5-6: 7,8-Dihydroneopterin 3'-triphosphate => 7,8-Dihydroneopterin. 7,8-Dihydroneopterin 3'-triphosphate + 3 H2O <=> 7,8-Dihydroneopterin + 3 Orthophosphate (R04620, EC 3.1.3.1). Catalysed by alkaline phosphatase: 105669783, 105675063, 105675135.
7. 7,8-Dihydroneopterin => 6-(Hydroxymethyl)-7,8-dihydropterin. Reaction R03504. No gene is listed for this step.
8. 6-(Hydroxymethyl)-7,8-dihydropterin => 6-Hydroxymethyl-7,8-dihydropterin diphosphate. Reaction R03503. No gene is listed for this step.
9. From the product of step 7: 6-(Hydroxymethyl)-7,8-dihydropterin => Dihydropteroate. Reaction R03066. No gene is listed for this step.
10. From the product of step 8: 6-Hydroxymethyl-7,8-dihydropterin diphosphate => Dihydropteroate. Reaction R03067. No gene is listed for this step.
11. Dihydropteroate => Dihydrofolate. ATP + Dihydropteroate + L-Glutamate <=> ADP + Orthophosphate + Dihydrofolate (R02237, EC 6.3.2.17). Catalysed by folylpolyglutamate synthase: Fpgs1 (105673292).
12. Dihydrofolate <=> Tetrahydrofolate. Tetrahydrofolate + NAD+ <=> Dihydrofolate + NADH + H+ (R00936, EC 1.5.1.3). Catalysed by dihydrofolate reductase: Dhfr (105675375). Alternatively: Tetrahydrofolate + NADP+ <=> Dihydrofolate + NADPH + H+ (R00939, EC 1.5.1.3). Catalysed by dihydrofolate reductase: Dhfr.

Molybdenum cofactor biosynthesis, GTP => molybdenum cofactor (module M00880, partly present):
1. GTP => (8S)-3',8-Cyclo-7,8-dihydroguanosine 5'-triphosphate. Reaction R09394. No gene is listed for this step.
2. (8S)-3',8-Cyclo-7,8-dihydroguanosine 5'-triphosphate => Precursor Z. Reaction R11372. No gene is listed for this step.
3. Precursor Z => Molybdopterin. Precursor Z + 2 Thiocarboxy-[sulfur-carrier protein] <=> Molybdopterin + 2 Sulfur-carrier protein (R09395, EC 2.8.1.12). Catalysed by molybdopterin synthase catalytic subunit: Mocs2B (105673129).
4. Molybdopterin => Adenylated molybdopterin. ATP + Molybdopterin <=> Diphosphate + Adenylated molybdopterin (R09726, EC 2.7.7.75). Catalysed by gephyrin: cin (105667970), 105678221, 105678334, 105678335, 105678342, 105678343, 105678344, 136997786, 137001359.
5. Adenylated molybdopterin => Molybdoenzyme molybdenum cofactor. Adenylated molybdopterin + Molybdate <=> Molybdoenzyme molybdenum cofactor + AMP + H2O (R09735, EC 2.10.1.1). Catalysed by gephyrin: cin, 105678221, 105678334, 105678335, 105678342, 105678343, 105678344, 136997786, 137001359.

Further reactions:
- 7,8-Dihydroneopterin 3'-triphosphate => 6-Carboxy-5,6,7,8-tetrahydropterin. 7,8-Dihydroneopterin 3'-triphosphate + H2O <=> 6-Carboxy-5,6,7,8-tetrahydropterin + Acetaldehyde + Triphosphate (R09959, EC 4.1.2.50). Catalysed by 6-pyruvoyltetrahydropterin/6-carboxytetrahydropterin synthase: purple.
- Dihydrofolate <=> Folate. Dihydrofolate + NAD+ <=> Folate + NADH + H+ (R02235, EC 1.5.1.3). Catalysed by dihydrofolate reductase: Dhfr.
- Folate => Tetrahydrofolate. Tetrahydrofolate + 2 NAD+ <=> Folate + 2 NADH + 2 H+ (R00937, EC 1.5.1.3). Catalysed by dihydrofolate reductase: Dhfr.
- Tetrahydrofolate <=> THF-L-glutamate. ATP + Tetrahydrofolate + L-Glutamate <=> ADP + Orthophosphate + THF-L-glutamate (R00942, EC 6.3.2.17). Catalysed by folylpolyglutamate synthase: Fpgs1.
- Folate => Tetrahydrofolate. Tetrahydrofolate + 2 NADP+ <=> Folate + 2 NADPH + 2 H+ (R00940, EC 1.5.1.3). Catalysed by dihydrofolate reductase: Dhfr.
- Dihydrofolate <=> Folate. Dihydrofolate + NADP+ <=> Folate + NADPH + H+ (R02236, EC 1.5.1.3). Catalysed by dihydrofolate reductase: Dhfr.
- 6-Pyruvoyltetrahydropterin => 6-Lactoyl-5,6,7,8-tetrahydropterin. 6-Lactoyl-5,6,7,8-tetrahydropterin + NADP+ <=> 6-Pyruvoyltetrahydropterin + NADPH + H+ (R04285, EC 1.1.1.184). Catalysed by carbonyl reductase 1: 105676624.
- 6-Lactoyl-5,6,7,8-tetrahydropterin => Tetrahydrobiopterin. Tetrahydrobiopterin + NADP+ <=> 6-Lactoyl-5,6,7,8-tetrahydropterin + NADPH + H+ (R01813, EC 1.1.1.153). Catalysed by sepiapterin reductase: Sptr.
- Tetrahydrobiopterin => 4a-Hydroxytetrahydrobiopterin. L-Phenylalanine + Tetrahydrobiopterin + Oxygen <=> L-Tyrosine + 4a-Hydroxytetrahydrobiopterin (R07211, EC 1.14.16.1). Catalysed by phenylalanine-4-hydroxylase: Hn (105676062).
- Dihydrobiopterin <=> Tetrahydrobiopterin. Dihydrobiopterin + NADH + H+ <=> Tetrahydrobiopterin + NAD+ (R01793, EC 1.5.1.34). Catalysed by dihydropteridine reductase: Dhpr (105676567).
- Tetrahydrobiopterin => 4a-Hydroxytetrahydrobiopterin. L-Tyrosine + Tetrahydrobiopterin + Oxygen <=> 3,4-Dihydroxy-L-phenylalanine + 4a-Hydroxytetrahydrobiopterin (R07212, EC 1.14.16.2). Catalysed by tyrosine 3-monooxygenase: ple (105678075).
- Tetrahydrobiopterin => 4a-Hydroxytetrahydrobiopterin. L-Tryptophan + Tetrahydrobiopterin + Oxygen <=> 5-Hydroxy-L-tryptophan + 4a-Hydroxytetrahydrobiopterin (R07213, EC 1.14.16.4). Catalysed by tryptophan 5-monooxygenase: Trhn (105678051).
- Dihydrobiopterin <=> Tetrahydrobiopterin. Dihydrobiopterin + NADPH + H+ <=> Tetrahydrobiopterin + NADP+ (R01794, EC 1.5.1.34). Catalysed by dihydropteridine reductase: Dhpr.
- 7,8-Dihydrobiopterin => Tetrahydrobiopterin. Tetrahydrobiopterin + NADP+ <=> 7,8-Dihydrobiopterin + NADPH + H+ (R11765, EC 1.5.1.3). Catalysed by dihydrofolate reductase: Dhfr.
- Sepiapterin => 7,8-Dihydrobiopterin. 7,8-Dihydrobiopterin + NADP+ <=> Sepiapterin + NADPH + H+ (R02975, EC 1.1.1.153, 1.1.1.184). Catalysed by sepiapterin reductase: Sptr; carbonyl reductase 1: 105676624.
- 6-Pyruvoyltetrahydropterin => 6-(1'-Hydroxy-2'-oxopropyl)-tetrahydropterin. 6-(1'-Hydroxy-2'-oxopropyl)-tetrahydropterin + NADP+ <=> 6-Pyruvoyltetrahydropterin + NADPH + H+ (R11763, EC 1.1.1.153). Catalysed by sepiapterin reductase: Sptr.
- Molybdoenzyme molybdenum cofactor => Thio-molybdenum cofactor. Molybdoenzyme molybdenum cofactor + L-Cysteine + Reduced acceptor + H+ <=> Thio-molybdenum cofactor + L-Alanine + H2O + Acceptor (R11583, EC 2.8.1.9). Catalysed by molybdenum cofactor sulfurtransferase: mal (105672589).
- THF-polyglutamate <=> THF-polyglutamate. ATP + THF-polyglutamate(n) + L-Glutamate <=> ADP + Orthophosphate + THF-polyglutamate(n+1) (R04241, EC 6.3.2.17). Catalysed by folylpolyglutamate synthase: Fpgs1.

Modules complete in this genome:
- Tetrahydrobiopterin biosynthesis, GTP => BH4 (M00842)
